Organism: Amborella trichopoda
Source: MapMan bin assignment (PLAZA 5.0)

Genes assigned to this bin (3):
- ATR0681G070
- ATR1131G065
- ATR0585G075

MapMan bin: Coenzyme metabolism > tetrapyrrol biosynthesis > protoporphyrin IX formation > uroporphyrinogen III decarboxylase
Identifier: 7.12.4.1
Parent bin: Coenzyme metabolism > tetrapyrrol biosynthesis > protoporphyrin IX formation
